A KEGG organism pathway
Organism: Syntrophomonas wolfei (Prokaryotes > Bacteria > Clostridia > Syntrophomonas)
Projected from a reference pathway through KEGG orthologs, so not all of it need apply to this organism.

## Reaction sequence 1
1. D-Glyceraldehyde 3-phosphate + Pyruvate <=> 1-Deoxy-D-xylulose 5-phosphate. Pyruvate + D-Glyceraldehyde 3-phosphate <=> 1-Deoxy-D-xylulose 5-phosphate + CO2 (R05636, EC 2.2.1.7). Catalysed by 1-deoxy-D-xylulose-5-phosphate synthase: Swol_0582.
2. 1-Deoxy-D-xylulose 5-phosphate => 2-C-Methyl-D-erythritol 4-phosphate. 2-C-Methyl-D-erythritol 4-phosphate + NADP+ <=> 1-Deoxy-D-xylulose 5-phosphate + NADPH + H+ (R05688, EC 1.1.1.267). Catalysed by 1-deoxy-D-xylulose-5-phosphate reductoisomerase: Swol_0889.
3. 2-C-Methyl-D-erythritol 4-phosphate => 4-(Cytidine 5'-diphospho)-2-C-methyl-D-erythritol. 2-C-Methyl-D-erythritol 4-phosphate + CTP <=> 4-(Cytidine 5'-diphospho)-2-C-methyl-D-erythritol + Diphosphate (R05633, EC 2.7.7.60). Catalysed by 2-C-methyl-D-erythritol 4-phosphate cytidylyltransferase: Swol_2361.
4. 4-(Cytidine 5'-diphospho)-2-C-methyl-D-erythritol => 2-Phospho-4-(cytidine 5'-diphospho)-2-C-methyl-D-erythritol. 4-(Cytidine 5'-diphospho)-2-C-methyl-D-erythritol + ATP <=> 2-Phospho-4-(cytidine 5'-diphospho)-2-C-methyl-D-erythritol + ADP (R05634, EC 2.7.1.148). Catalysed by 4-diphosphocytidyl-2-C-methyl-D-erythritol kinase: Swol_0064.
5. 2-Phospho-4-(cytidine 5'-diphospho)-2-C-methyl-D-erythritol => 2-C-Methyl-D-erythritol 2,4-cyclodiphosphate. 2-Phospho-4-(cytidine 5'-diphospho)-2-C-methyl-D-erythritol <=> 2-C-Methyl-D-erythritol 2,4-cyclodiphosphate + CMP (R05637, EC 4.6.1.12). Catalysed by 2-C-methyl-D-erythritol 2,4-cyclodiphosphate synthase: Swol_2360.
6. 2-C-Methyl-D-erythritol 2,4-cyclodiphosphate => 1-Hydroxy-2-methyl-2-butenyl 4-diphosphate. 2-C-Methyl-D-erythritol 2,4-cyclodiphosphate + 2 Reduced ferredoxin <=> 1-Hydroxy-2-methyl-2-butenyl 4-diphosphate + H2O + 2 Oxidized ferredoxin (R08689, EC 1.17.7.1). Catalysed by (E)-4-hydroxy-3-methylbut-2-enyl-diphosphate synthase: Swol_0891. Alternatively: 1-Hydroxy-2-methyl-2-butenyl 4-diphosphate + H2O + Oxidized flavodoxin <=> 2-C-Methyl-D-erythritol 2,4-cyclodiphosphate + Reduced flavodoxin (R10859, EC 1.17.7.3). Catalysed by (E)-4-hydroxy-3-methylbut-2-enyl-diphosphate synthase: Swol_0891.
7. 1-Hydroxy-2-methyl-2-butenyl 4-diphosphate => Isopentenyl diphosphate. 1-Hydroxy-2-methyl-2-butenyl 4-diphosphate + 2 Reduced ferredoxin + 2 H+ <=> Isopentenyl diphosphate + 2 Oxidized ferredoxin + H2O (R05884, EC 1.17.7.4). Catalysed by 4-hydroxy-3-methylbut-2-en-1-yl diphosphate reductase: Swol_1344.
8. Isopentenyl diphosphate <=> Dimethylallyl diphosphate (R01123, EC 5.3.3.2). Catalysed by isopentenyl-diphosphate Delta-isomerase: Swol_1341.

## Reaction sequence 2
1. Dimethylallyl diphosphate + Isopentenyl diphosphate => Geranyl diphosphate. Dimethylallyl diphosphate + Isopentenyl diphosphate <=> Diphosphate + Geranyl diphosphate (R01658, EC 2.5.1.1). Catalysed by geranylgeranyl diphosphate synthase, type II: Swol_0569.
2. Geranyl diphosphate + Isopentenyl diphosphate => trans,trans-Farnesyl diphosphate. Geranyl diphosphate + Isopentenyl diphosphate <=> Diphosphate + trans,trans-Farnesyl diphosphate (R02003, EC 2.5.1.10). Catalysed by geranylgeranyl diphosphate synthase, type II: Swol_0569.
3. trans,trans-Farnesyl diphosphate + Isopentenyl diphosphate => Geranylgeranyl diphosphate. trans,trans-Farnesyl diphosphate + Isopentenyl diphosphate <=> Diphosphate + Geranylgeranyl diphosphate (R02061, EC 2.5.1.29). Catalysed by geranylgeranyl diphosphate synthase, type II: Swol_0569.

## Further reactions
- Acetyl-CoA <=> Acetoacetyl-CoA. 2 Acetyl-CoA <=> CoA + Acetoacetyl-CoA (R00238, EC 2.3.1.9). Catalysed by acetyl-CoA C-acetyltransferase: Swol_0308, Swol_0675, Swol_0789, Swol_1486, Swol_1934, Swol_2051.
- trans-Anhydromevalonate 5-phosphate => Isopentenyl phosphate. trans-Anhydromevalonate 5-phosphate <=> Isopentenyl phosphate + CO2 (R12895, EC 4.1.1.126). Catalysed by flavin prenyltransferase: Swol_0679.
- 1-Hydroxy-2-methyl-2-butenyl 4-diphosphate => Dimethylallyl diphosphate. Dimethylallyl diphosphate + 2 Oxidized ferredoxin + H2O <=> 1-Hydroxy-2-methyl-2-butenyl 4-diphosphate + 2 Reduced ferredoxin + 2 H+ (R08210, EC 1.17.7.4). Catalysed by 4-hydroxy-3-methylbut-2-en-1-yl diphosphate reductase: Swol_1344.
- trans,trans-Farnesyl diphosphate => di-trans,poly-cis-Undecaprenyl diphosphate. trans,trans-Farnesyl diphosphate + 8 Isopentenyl diphosphate <=> di-trans,poly-cis-Undecaprenyl diphosphate + 8 Diphosphate (R06447, EC 2.5.1.31). Catalysed by undecaprenyl diphosphate synthase: Swol_0886.
- trans,trans-Farnesyl diphosphate => all-trans-Heptaprenyl diphosphate. trans,trans-Farnesyl diphosphate + 4 Isopentenyl diphosphate <=> all-trans-Heptaprenyl diphosphate + 4 Diphosphate (R09247, EC 2.5.1.30). Catalysed by heptaprenyl diphosphate synthase component 2: Swol_0680.

The pathway described above: Terpenoid backbone biosynthesis - Syntrophomonas wolfei
KEGG pathway swo00900
Class: Metabolism > Metabolism of terpenoids and polyketides

Terpenoids, also known as isoprenoids, are a large class of natural products consisting of isoprene (C5) units. There are two biosynthetic pathways, the mevalonate pathway and the non-mevalonate pathway or the MEP/DOXP pathway, for the terpenoid building blocks: isopentenyl diphosphate (IPP) and dimethylallyl diphosphate (DMAPP). The action of prenyltransferases then generates higher-order building blocks: geranyl diphosphate (GPP), farsenyl diphosphate (FPP), and geranylgeranyl diphosphate (GGPP), which are the precursors of monoterpenoids (C10), sesquiterpenoids (C15), and diterpenoids (C20), respectively. Condensation of these building blocks gives rise to the precursors of sterols (C30) and carotenoids (C40). The MEP/DOXP pathway is absent in higher animals and fungi, but in green plants the MEP/DOXP and mevalonate pathways co-exist in separate cellular compartments. The MEP/DOXP pathway, operating in the plastids, is responsible for the formation of essential oil monoterpenes and linalyl acetate, some sesquiterpenes, diterpenes, and carotenoids and phytol. The mevalonate pathway, operating in the cytosol, gives rise to triterpenes, sterols, and most sesquiterpenes.

## Modules complete in this genome
- C10-C20 isoprenoid biosynthesis, bacteria (M00364)
- C5 isoprenoid biosynthesis, non-mevalonate pathway (M00096)
